Pyruvate metabolism in Peterkaempfera bronchialis
Subsystem of 2126346.6 (emmamglass/ProbioticsAndWomensHealth), a genome-scale metabolic model of Peterkaempfera bronchialis. It holds 13 reactions and 38 genes.
The model file names no subsystems; reactions are grouped by the subsystem or pathway that their identifiers have in BiGG, VMH, KEGG or MetaCyc, so a group may be only a fragment of its pathway.
Gene identifiers with a prefix, such as dly:Dehly_0769, appear to be sequence matches in KEGG and can belong to other species.

reaction | equation | compartment | EC | gene rule | PMID
Glyoxalase Ii | (R)-S-Lactoylglutathione + H2O ⇌ D-Lactate + GSH + H+ | cytosol | 3.1.2.6 | dly:Dehly_0769 or dfc:DFI_10885 or stri:C7M71_028330 or sbh:SBI_01802 | -
(R)-S-Lactoylglutathione methylglyoxal-lyase (isomerizing) | (R)-S-Lactoylglutathione ⇌ 2-Oxopropanal + GSH | cytosol | 4.4.1.5 | stp:Strop_1957 or msg:MSMEI_6447 or psee:FRP1_03925 or sma:SAVERM_5402 or bme:BMEII0415 or pbv:AR543_15835 or vfi:VF_A0640 or plab:C6361_20010 | -
D-Lactate Dehydrogenase | NAD + D-Lactate ⇌ NADH + Pyruvate + H+ | cytosol | 1.1.1.28 | stri:C7M71_018200 | -
'malic' enzyme | L-Malate + NAD ⇌ NADH + CO2 + Pyruvate | cytosol | 1.1.1.38, 1.1.1.39 | stri:C7M71_000685 or stri:C7M71_010330 or pfla:Pflav_080800 or stri:C7M71_020350 | -
Ppdk | ATP + Phosphate + Pyruvate → PPi + AMP + Phosphoenolpyruvate + 2 H+ | cytosol | 2.7.9.1 | stri:C7M71_008555 | -
NTP:pyruvate O2-phosphotransferase | NTP + Pyruvate ⇌ NDP + Phosphoenolpyruvate + H+ | cytosol | 2.7.1.40 | mlp:MLM_2537 or stri:C7M71_020960 or stri:C7M71_005785 | -
Phosphoenolpyruvate Carboxylase | H2O + CO2 + Phosphoenolpyruvate ⇌ Phosphate + Oxaloacetate + H+ | cytosol | 4.1.1.31 | stri:C7M71_018815 | -
Pyruvate:Ubiquinone Oxidoreductase | Ferricytochrome b1 + H2O + Pyruvate ⇌ Ferrocytochrome b1 + CO2 + Acetate + 2 H+ | cytosol | 1.2.5.1 | stri:C7M71_027200 | -
ATP:acetate adenylyltransferase | ATP + Acetate → Acetyl adenylate + PPi | cytosol | 6.2.1.1 | stri:C7M71_016720 or mrb:Mrub_1301 or spav:Spa2297_26260 or msv:Mesil_1587 or lok:Loa_02491 or stri:C7M71_005255 or thb:N186_05780 or stri:C7M71_005420 or llm:llmg_0627 or mhd:Marky_1817 | -
Acetyl Adenylate:Coa Acetyltransferase | CoA + Acetyl adenylate ⇌ AMP + Acetyl-CoA + H+ | cytosol | 6.2.1.1 | stri:C7M71_016720 or mrb:Mrub_1301 or spav:Spa2297_26260 or msv:Mesil_1587 or lok:Loa_02491 or stri:C7M71_005255 or thb:N186_05780 or stri:C7M71_005420 or llm:llmg_0627 or mhd:Marky_1817 | -
Malate Synthase | Glyoxalate + H2O + Acetyl-CoA → CoA + H+ + L-Malate | cytosol | 2.3.3.9, 4.1.3.2 | stri:C7M71_000840 | -
Acylphosphatase | H2O + Acetylphosphate → Phosphate + Acetate + H+ | cytosol | 3.6.1.7 | pecq:AD017_30410 or stri:C7M71_018400 or stri:C7M71_021520 | -
(S)-Lactate:oxygen 2-oxidoreductase(decarboxylating) | L-Lactate + O2 → H2O + CO2 + Acetate | cytosol | 1.13.12.4 | stri:C7M71_024050 | -